Organism: Setaria italica
Source: MapMan bin assignment (PLAZA 5.0)

Complex (PIC) module (43):
Seita.1G346300, Seita.2G083700, Seita.3G359800, Seita.5G008800, Seita.2G253000, Seita.7G201400, Seita.1G374500, Seita.1G361100, Seita.8G060200, Seita.3G145400, Seita.2G434400, Seita.9G253100, Seita.2G338000, Seita.2G355400, Seita.6G007200, Seita.8G110400, Seita.9G414300, Seita.7G005400, Seita.1G107600, Seita.9G516900, Seita.4G032700, Seita.1G088900, Seita.1G135100, Seita.3G391100, Seita.9G438200,
Seita.2G043400, Seita.5G346600, Seita.7G289100, Seita.7G149100, Seita.4G159900, Seita.5G082200, Seita.3G086500, Seita.9G113100, Seita.3G071100, Seita.9G156300, Seita.6G166400, Seita.9G315300, Seita.2G083500, Seita.5G261100, Seita.7G065200, Seita.2G442400, Seita.3G190900, Seita.4G158600

MRNA loading (15):
Seita.7G138500, Seita.4G229400, Seita.4G242200, Seita.1G218400, Seita.1G089900, Seita.7G154900, Seita.9G455100, Seita.9G450600, Seita.2G349300, Seita.7G185500, Seita.1G229900, Seita.5G467200, Seita.9G227500, Seita.7G158600, Seita.2G145500

EIF2A-eIF5B initiator tRNA carrier complex (3):
Seita.1G225100, Seita.3G122000, Seita.3G356300

MapMan bin: Protein biosynthesis > translation initiation
Identifier: 17.4
Parent bin: Protein biosynthesis
Child terms with annotated genes: Protein biosynthesis > translation initiation > Pre-Initiation Complex (PIC) module (43); Protein biosynthesis > translation initiation > mRNA loading (15); Protein biosynthesis > translation initiation > eIF2A-eIF5B initiator tRNA carrier complex (3)
